Organism: Sphingomonas crocodyli. Proteins placed by automatic annotation (unreviewed entries).

Sub-pathway: malonyl-CoA from acetyl-CoA
Step 1 of 1: biotin carboxylase (EC 6.3.4.14). Genes: accC (EOD43_11525, A0A437M9Y1)
  N(6)-biotinyl-L-lysyl-[protein] + hydrogencarbonate + ATP = N(6)-carboxybiotinyl-L-lysyl-[protein] + ADP + phosphate + H(+) [RHEA:13501]
Step 1 of 1: acetyl-CoA carboxytransferase (EC 2.1.3.15). Genes: accA (EOD43_22605, A0A437LUQ3), accD (EOD43_01925, A0A437M5F5)
  N(6)-carboxybiotinyl-L-lysyl-[protein] + acetyl-CoA = N(6)-biotinyl-L-lysyl-[protein] + malonyl-CoA [RHEA:54728]

Pathway: malonyl-CoA biosynthesis (lipid metabolism) in Sphingomonas crocodyli.
